AGORA2 Slackia equolifaciens DSM 24851: Vitamin B12 metabolism
Organism: Slackia equolifaciens DSM 24851
6 reactions.

1. Cobinamide adenyltransferase, EC 2.5.1.17
   ATP + Cobinamide + H+ <-> Adenosyl cobinamide + triphosphate(5-)  (cytosol)

2. Adenosyl cobinamide kinase, EC 2.7.1.156
   Adenosyl cobinamide + ATP -> Adenosyl cobinamide phosphate + ADP + H+  (cytosol)

3. Adenosyl cobinamide phosphate guanyltransferase, EC 2.7.1.156
   Adenosyl cobinamide phosphate + GTP + H+ -> Adenosine-GDP-cobinamide + Diphosphate  (cytosol)

4. Adenosylcobalamin 5-phosphate synthase, EC 3.1.3.73
   Adenosine-GDP-cobinamide + N1-(alpha-D-ribosyl)-5,6-dimethylbenzimidazole -> Adenosylcobalamin + GMP + H+  (cytosol)

5. Oxygen Independent coproporphyrinogen-III oxidase, EC 1.3.99.22
   2 S-Adenosyl-L-methionine + Coproporphyrinogen III -> 2 CO2 + 2 5-Deoxyadenosine + 2 L-methionine + Protoporphyrinogen IX  (cytosol)

6. alpha-ribazole 5-phosphate phosphatase, EC 3.1.3.-
   N1-(5-Phospho-alpha-D-ribosyl)-5,6-dimethylbenzimidazole + H2O -> phosphate + N1-(alpha-D-ribosyl)-5,6-dimethylbenzimidazole  (cytosol)